Pathway: Vitamin B6 metabolism - Chrysoperla carnea
KEGG pathway ccrn00750
Organism: Chrysoperla carnea (Eukaryotes > Animals > Insects > other Insecta)
The steps and any description are KEGG's general ones. This genome's genes are matched to them by orthology.
Class: Metabolism > Metabolism of cofactors and vitamins

## Reactions
- 2-Oxo-3-hydroxy-4-phosphobutanoate <=> O-Phospho-4-hydroxy-L-threonine. O-Phospho-4-hydroxy-L-threonine + 2-Oxoglutarate <=> 2-Oxo-3-hydroxy-4-phosphobutanoate + L-Glutamate (R05085, EC 2.6.1.52). Catalysed by phosphoserine aminotransferase: 123300186.
- Pyridoxine phosphate => Pyridoxal phosphate. Pyridoxine phosphate + Oxygen <=> Hydrogen peroxide + Pyridoxal phosphate (R00278, EC 1.4.3.5). Catalysed by pyridoxamine 5'-phosphate oxidase: sgll (123295912).
- Pyridoxal => Pyridoxal phosphate. ATP + Pyridoxal <=> ADP + Pyridoxal phosphate (R00174, EC 2.7.1.35). Catalysed by pyridoxine kinase: 123301724.
- Pyridoxal phosphate => Pyridoxal. Pyridoxal phosphate + H2O <=> Pyridoxal + Orthophosphate (R00173, EC 3.1.3.74). Catalysed by pyridoxal phosphate phosphatase PHOSPHO2: 123305602.
- Pyridoxine <=> Pyridoxal. Pyridoxine + Oxygen <=> Pyridoxal + Hydrogen peroxide (R01711, EC 1.4.3.5). Catalysed by pyridoxamine 5'-phosphate oxidase: sgll.
- Pyridoxine => Pyridoxine phosphate. ATP + Pyridoxine <=> ADP + Pyridoxine phosphate (R01909, EC 2.7.1.35). Catalysed by pyridoxine kinase: 123301724.
- Pyridoxine phosphate => Pyridoxine. Pyridoxine + Orthophosphate <=> Pyridoxine phosphate + H2O (R01911, EC 3.1.3.74). Catalysed by pyridoxal phosphate phosphatase PHOSPHO2: 123305602.
- Pyridoxamine phosphate => Pyridoxal phosphate. Pyridoxamine phosphate + H2O + Oxygen <=> Pyridoxal phosphate + Ammonia + Hydrogen peroxide (R00277, EC 1.4.3.5). Catalysed by pyridoxamine 5'-phosphate oxidase: sgll.
- Pyridoxamine <=> Pyridoxal. Pyridoxamine + H2O + Oxygen <=> Pyridoxal + Ammonia + Hydrogen peroxide (R01710, EC 1.4.3.5). Catalysed by pyridoxamine 5'-phosphate oxidase: sgll.
- Pyridoxamine => Pyridoxamine phosphate. ATP + Pyridoxamine <=> ADP + Pyridoxamine phosphate (R02493, EC 2.7.1.35). Catalysed by pyridoxine kinase: 123301724.
- Pyridoxamine phosphate => Pyridoxamine. Pyridoxamine + Orthophosphate <=> Pyridoxamine phosphate + H2O (R02494, EC 3.1.3.74). Catalysed by pyridoxal phosphate phosphatase PHOSPHO2: 123305602.

## Compounds on the reference map, across all species
Pyridoxal phosphate; L-Glutamine; D-Ribose 5-phosphate; D-Glyceraldehyde 3-phosphate; Succinate semialdehyde; Pyridoxal; Glycolaldehyde; D-Erythrose 4-phosphate; Pyridoxine; Pyridoxamine; Pyridoxine phosphate; Pyridoxamine phosphate; 4-Pyridoxate; 4-Pyridoxolactone; 2-(Acetamidomethylene)succinate; 3-Hydroxy-2-methylpyridine-5-carboxylate; 4-Phospho-D-erythronate; 2-(Hydroxymethyl)-4-oxobutanoate; 3-Hydroxy-2-methylpyridine-4,5-dicarboxylate; 2-(Hydroxymethyl)-3-(acetamidomethylene)succinate; 3-Hydroxy-4-hydroxymethyl-2-methylpyridine-5-carboxylate; 2-Methyl-3-hydroxy-5-formylpyridine-4-carboxylate; Isopyridoxal; 5-Pyridoxolactone; 2-Oxo-3-hydroxy-4-phosphobutanoate; O-Phospho-4-hydroxy-L-threonine; 4-Hydroxy-L-threonine; 2-Amino-3-oxo-4-phosphonooxybutyrate; 3-Amino-2-oxopropyl phosphate

## Related pathways
- Glycolysis / Gluconeogenesis; Pentose phosphate pathway; Glyoxylate and dicarboxylate metabolism; Butanoate metabolism; Thiamine metabolism
